A KEGG organism pathway
Organism: Colias croceus (clouded yellow) (Eukaryotes > Animals > Insects > Lepidoptera)
Projected from a reference pathway through KEGG orthologs, so not all of it need apply to this organism.

[Reactions]
1-Methylxanthine => 1-Methyluric acid. 1-Methylxanthine + H2O + Oxygen <=> 1-Methyluric acid + Hydrogen peroxide (R07942, EC 1.17.3.2). Catalysed by xanthine dehydrogenase/oxidase: Xdh2 (123693506), ry (123693745), 123697136, 123697296, 123697297, 123697321, 123697431, 123697493, 123697591.
1,3,7-Trimethyluric acid => 3,6,8-Trimethylallantoin. 1,3,7-Trimethyluric acid + Oxygen + 2 H2O <=> 3,6,8-Trimethylallantoin + CO2 + Hydrogen peroxide (R07981, EC 1.7.3.3). Catalysed by urate oxidase: Uro (123706419).
1,7-Dimethylxanthine => 1,7-Dimethyluric acid. 1,7-Dimethylxanthine + Oxygen + H2O <=> 1,7-Dimethyluric acid + Hydrogen peroxide (R07977, EC 1.17.3.2). Catalysed by xanthine dehydrogenase/oxidase: Xdh2, ry, 123697136, 123697296, 123697297, 123697321, 123697431, 123697493, 123697591.
Theobromine => 3,7-Dimethyluric acid. Theobromine + H2O + Oxygen <=> 3,7-Dimethyluric acid + Hydrogen peroxide (R07978, EC 1.17.3.2). Catalysed by xanthine dehydrogenase/oxidase: Xdh2, ry, 123697136, 123697296, 123697297, 123697321, 123697431, 123697493, 123697591.
7-Methylxanthine => 7-Methyluric acid. 7-Methylxanthine + Oxygen + H2O <=> 7-Methyluric acid + Hydrogen peroxide (R07979, EC 1.17.3.2). Catalysed by xanthine dehydrogenase/oxidase: Xdh2, ry, 123697136, 123697296, 123697297, 123697321, 123697431, 123697493, 123697591.

The pathway described above: Caffeine metabolism - Colias croceus (clouded yellow)
KEGG pathway ccrc00232
Class: Metabolism > Biosynthesis of other secondary metabolites
